Organism: SAR86 cluster bacterium SAR86E. Proteins placed by automatic annotation (unreviewed entries).

Sub-pathway: L-glutamate and succinate from L-arginine
Step 2 of 5: N-succinylarginine dihydrolase (EC 3.5.3.23). Genes: astB (B273_1234, K6H213)
  N(2)-succinyl-L-arginine + 2 H2O + 2 H(+) = N(2)-succinyl-L-ornithine + 2 NH4(+) + CO2 [RHEA:19533]

Pathway: L-arginine degradation via AST pathway (amino-acid degradation) in SAR86 cluster bacterium SAR86E.
